One subsystem of Gut microbiome atlas model msp_1105, a genome-scale metabolic model of unclassified Oscillospiraceae (metagenomic species pangenome msp_1105): 17 reactions.
The model file names no subsystems; reactions are grouped by the subsystem or pathway that their identifiers have in BiGG, VMH, KEGG or MetaCyc, so a group may be only a fragment of its pathway.

1. L-Arginine iminohydrolase, EC 3.5.3.6
   H2O + L-Arginine -> NH3 + Citrulline  (cytosol)

2. L-Arginine carboxy-lyase, EC 4.1.1.19
   L-Arginine + H+ -> CO2 + Agmatine  (cytosol)

3. Agmatine iminohydrolase, EC 3.5.3.12
   H2O + Agmatine -> NH3 + N-Carbamoylputrescine  (cytosol)

4. N-Carbamoylputrescine amidohydrolase, EC 3.5.1.53
   H2O + 2 H+ + N-Carbamoylputrescine -> CO2 + NH3 + Putrescine  (cytosol)

5. putrescine:2-oxoglutarate aminotransferase, EC 2.6.1.29, 2.6.1.82
   2-Oxoglutarate + Putrescine <-> L-Glutamate + 4-Aminobutanal  (cytosol)

6. ATP:L-glutamate 5-phosphotransferase, EC 2.7.2.11
   ATP + L-Glutamate + H+ <-> ADP + L-Glutamyl 5-phosphate  (cytosol)

7. L-Glutamate-5-semialdehyde:NADP+ 5-oxidoreductase (phosphorylationg), EC 1.2.1.41
   NADP + Phosphate + L-Glutamate5-semialdehyde <-> NADPH + L-Glutamyl 5-phosphate  (cytosol)

8. Acetyl-CoA:L-glutamate N-acetyltransferase, EC 2.3.1.1
   Acetyl-CoA + L-Glutamate -> CoA + H+ + N-Acetyl-L-glutamate  (cytosol)

9. N2-Acetyl-L-ornithine:L-glutamate N-acetyltransferase, EC 2.3.1.35
   L-Glutamate + N-Acetylornithine <-> Ornithine + N-Acetyl-L-glutamate  (cytosol)

10. Carbamoyl-phosphate:L-ornithine carbamoyltransferase, EC 2.1.3.3
   Ornithine + Carbamoylphosphate -> Phosphate + 2 H+ + Citrulline  (cytosol)

11. ATP:N-acetyl-L-glutamate 5-phosphotransferase, EC 2.7.2.8
   ATP + H+ + N-Acetyl-L-glutamate <-> ADP + n-acetylglutamyl-phosphate  (cytosol)

12. N2-Acetyl-L-ornithine:2-oxoglutarate aminotransferase, EC 2.6.1.11
   2-Oxoglutarate + N-Acetylornithine <-> L-Glutamate + 2-Acetamido-5-oxopentanoate  (cytosol)

13. 4-aminobutanal:NAD+ 1-oxidoreductase, EC 1.2.1.19, 1.2.1.3
   H2O + NAD + 4-Aminobutanal -> NADH + 2 H+ + GABA  (cytosol)

14. L-Proline:NAD+ 5-oxidoreductase, EC 1.5.1.2
   NAD + L-Proline <-> NADH + H+ + 1-Pyrroline-5-carboxylate  (cytosol)

15. L-Proline:NADP+ 5-oxidoreductase, EC 1.5.1.2
   NADP + L-Proline <-> NADPH + H+ + 1-Pyrroline-5-carboxylate  (cytosol)

16. trans-4-Hydroxy-L-proline:NAD+ 5-oxidoreductase, EC 1.5.1.2, 1.5.1.12
   NAD + trans-4-Hydroxy-L-proline <-> NADH + H+ + 3-Hydroxy-L-1-pyrroline-5-carboxylate  (cytosol)

17. trans-4-Hydroxy-L-proline:NADP+ 5-oxidoreductase, EC 1.5.1.2, 1.5.1.12
   NADP + trans-4-Hydroxy-L-proline <-> NADPH + H+ + 3-Hydroxy-L-1-pyrroline-5-carboxylate  (cytosol)

Subsystem: Arginine and proline metabolism